Organism: Erwinia piriflorinigrans CFBP 5888. Proteins placed by automatic annotation (unreviewed entries).

Member: cysteine desulfurase (EC 2.8.1.7). Genes: iscS (EPIR_2673, V5ZAV1)
  (sulfur carrier)-H + L-cysteine = (sulfur carrier)-SH + L-alanine [RHEA:43892]

Pathway: iron-sulfur cluster biosynthesis (cofactor biosynthesis) in Erwinia piriflorinigrans CFBP 5888.
